# Lipid metabolism > phytosterol biosynthesis > phytosterol C4-demethylation complex

Organism: Acer truncatum
Source: MapMan bin assignment (PLAZA 5.0)

Lipid metabolism > phytosterol biosynthesis > phytosterol C4-demethylation complex > methylsterol monooxygenase component SMO1 (1):
Atru.chr5.307

Lipid metabolism > phytosterol biosynthesis > phytosterol C4-demethylation complex > methylsterol monooxygenase component SMO2 (1):
Atru.chr3.4008

Lipid metabolism > phytosterol biosynthesis > phytosterol C4-demethylation complex > 3-beta hydroxysteroid dehydrogenase component CSD (2):
Atru.chr4.1263 Atru.chr7.1819

Lipid metabolism > phytosterol biosynthesis > phytosterol C4-demethylation complex > sterone ketoreductase component SKR (6):
- Atru.chr2.1328
- Atru.chr2.1329_Atru.chr2.1330
- Atru.chr2.1356
- Atru.chr2.1373
- Atru.chr2.1326
- Atru.chr2.1322

Lipid metabolism > phytosterol biosynthesis > phytosterol C4-demethylation complex > scaffold protein component ERG28 (1):
Atru.chr13.908

Identifier: 5.5.2
Parent bin: Lipid metabolism > phytosterol biosynthesis
Child terms with annotated genes: Lipid metabolism > phytosterol biosynthesis > phytosterol C4-demethylation complex > methylsterol monooxygenase component SMO1 (1); Lipid metabolism > phytosterol biosynthesis > phytosterol C4-demethylation complex > methylsterol monooxygenase component SMO2 (1); Lipid metabolism > phytosterol biosynthesis > phytosterol C4-demethylation complex > 3-beta hydroxysteroid dehydrogenase component CSD (2); Lipid metabolism > phytosterol biosynthesis > phytosterol C4-demethylation complex > sterone ketoreductase component SKR (6); Lipid metabolism > phytosterol biosynthesis > phytosterol C4-demethylation complex > scaffold protein component ERG28 (1)
